# Toluene degradation - Comamonas aquatica
KEGG pathway caqt00623
Organism: Comamonas aquatica (Prokaryotes > Bacteria > Betaproteobacteria > Comamonas)
Projected from a reference pathway through KEGG orthologs, so not all of it need apply to this organism.
Class: Metabolism > Xenobiotics biodegradation and metabolism

Reactions:
* Benzaldehyde => Benzoate. Benzaldehyde + NAD+ + H2O <=> Benzoate + NADH + H+ (R01419, EC 1.2.1.28). Catalysed by benzaldehyde dehydrogenase (NAD): KAQ61_02810.
* 3-Hydroxybenzaldehyde => 3-Hydroxybenzoate. 3-Hydroxybenzaldehyde + NAD+ + H2O <=> 3-Hydroxybenzoate + NADH + H+ (R07667, EC 1.2.1.28). Catalysed by benzaldehyde dehydrogenase (NAD): KAQ61_02810.
* 4-Hydroxybenzaldehyde => 4-Hydroxybenzoate. 4-Hydroxybenzaldehyde + NAD+ + H2O <=> 4-Hydroxybenzoate + NADH + H+ (R01293, EC 1.2.1.28). Catalysed by benzaldehyde dehydrogenase (NAD): KAQ61_02810.
* 3-Chloro-2-methyldienelactone => 3-Chloro-2-methylmaleylacetate. 3-Chloro-2-methyldienelactone + H2O <=> 3-Chloro-2-methylmaleylacetate (R09220, EC 3.1.1.45). Catalysed by carboxymethylenebutenolidase: KAQ61_17560.
* 2-Chloro-5-methyl-cis-dienelactone => 2-Chloro-5-methylmaleylacetate. 2-Chloro-5-methyl-cis-dienelactone + H2O <=> 2-Chloro-5-methylmaleylacetate (R09222, EC 3.1.1.45). Catalysed by carboxymethylenebutenolidase: KAQ61_17560.
